MapMan bin: Vesicle trafficking > exocytic trafficking > Exocyst complex
Species: Spirodela polyrhiza
Database: MapMan bin assignment (PLAZA 5.0)
Identifier: 22.5.1
Parent bin: Vesicle trafficking > exocytic trafficking
Child terms with annotated genes: Vesicle trafficking > exocytic trafficking > Exocyst complex > component EXO70 (16); Vesicle trafficking > exocytic trafficking > Exocyst complex > component SEC3 (1); Vesicle trafficking > exocytic trafficking > Exocyst complex > component SEC5 (1); Vesicle trafficking > exocytic trafficking > Exocyst complex > component SEC6 (1); Vesicle trafficking > exocytic trafficking > Exocyst complex > component SEC8 (1); Vesicle trafficking > exocytic trafficking > Exocyst complex > component SEC10 (1); Vesicle trafficking > exocytic trafficking > Exocyst complex > component SEC15 (2); Vesicle trafficking > exocytic trafficking > Exocyst complex > component EXO84 (2)

Vesicle trafficking > exocytic trafficking > Exocyst complex > component EXO70 (16):
Spipo6G0062400, Spipo4G0052000, Spipo23G0027200, Spipo7G0041600, Spipo5G0003600, Spipo6G0069200, Spipo20G0009300, Spipo28G0021900, Spipo2G0085500, Spipo6G0069300, Spipo9G0061500, Spipo13G0006000, Spipo6G0062500, Spipo21G0026200, Spipo13G0005900, Spipo12G0058700

Vesicle trafficking > exocytic trafficking > Exocyst complex > component SEC3 (1):
- Spipo2G0116000

Vesicle trafficking > exocytic trafficking > Exocyst complex > component SEC5 (1):
Spipo9G0039800

Vesicle trafficking > exocytic trafficking > Exocyst complex > component SEC6 (1):
- Spipo27G0010000

Vesicle trafficking > exocytic trafficking > Exocyst complex > component SEC8 (1):
- Spipo19G0038100

Vesicle trafficking > exocytic trafficking > Exocyst complex > component SEC10 (1):
Spipo0G0039500

Vesicle trafficking > exocytic trafficking > Exocyst complex > component SEC15 (2):
Spipo3G0051900 Spipo3G0033400

Vesicle trafficking > exocytic trafficking > Exocyst complex > component EXO84 (2):
- Spipo5G0040300
- Spipo2G0121600
